# Ascorbate and aldarate metabolism - Xylanimonas allomyrinae
KEGG pathway xyl00053
Organism: Xylanimonas allomyrinae (Prokaryotes > Bacteria > Actinomycetota > Xylanimonas)
Genes are placed on KEGG's reference pathway by orthology. The organism may not use every step.
Only part of this genome's gene assignments is listed here.
Class: Metabolism > Carbohydrate metabolism

Reactions:
* UDP-glucose => UDP-glucuronate. UDP-glucose + H2O + 2 NAD+ <=> UDP-glucuronate + 2 NADH + 2 H+ (R00286, EC 1.1.1.22). Catalysed by UDPglucose 6-dehydrogenase: ET495_10450.
* L-Galactose => L-Galactono-1,4-lactone. L-Galactose + NAD+ <=> L-Galactono-1,4-lactone + NADH + H+ (R07675, EC 1.1.1.122). Catalysed by D-threo-aldose 1-dehydrogenase: ET495_07320, ET495_09685.
* D-Glucuronolactone <=> D-Glucarate. D-Glucuronolactone + NAD+ + 2 H2O <=> D-Glucarate + NADH + H+ (R02957, EC 1.2.1.3). Catalysed by aldehyde dehydrogenase (NAD+): ET495_01335, ET495_02255.
* 2,5-Dioxopentanoate <=> 2-Oxoglutarate. 2,5-Dioxopentanoate + NADP+ + H2O <=> 2-Oxoglutarate + NADPH + H+ (R00264, EC 1.2.1.3). Catalysed by aldehyde dehydrogenase (NAD+): ET495_01335, ET495_02255.
